Xylan Metabolism in Bacillus patagoniensis DSM 16117
Subsystem of EMBL GEMs Bacillus patagoniensis DSM 16117, a genome-scale metabolic model of Bacillus patagoniensis DSM 16117. It holds 4 reactions and 2 genes.
The model file names no subsystems; reactions are grouped by the subsystem or pathway that their identifiers have in BiGG, VMH, KEGG or MetaCyc, so a group may be only a fragment of its pathway.

1. Alpha-glucuronidase, de-branching xylan
   H2O + Xylan (4 backbone units, 1 glcur side chain) ⇌ D-Glucuronate + Xylotetraose  (cytosol)
   Genes: WP_078394152.1

2. Exo-xylosidase
   3 H2O + Xylotetraose ⇌ 4 D-Xylose  (cytosol)

3. Xylanase (endo-acting) (extracellular)
   H2O + Xylan (12 backbone units, 3 glcur side chain) → Xylan (4 backbone units, 1 glcur side chain) + Xylan (8 backbone units, 2 glcur side chain)  (extracellular space)
   Genes: WP_078394151.1

4. Xylanase (endo-acting) (extracellular)
   H2O + Xylan (8 backbone units, 2 glcur side chain) → 2 Xylan (4 backbone units, 1 glcur side chain)  (extracellular space)
   Genes: WP_078394151.1

Genes: WP_078394152.1, WP_078394151.1